Organism: Brassica napus
Source: MapMan bin assignment (PLAZA 5.0)

Component APC1 (3):
A03p02330, C02p02390, C03p02660

Component APC4 (2):
A01p12840, C01p15460

Component APC5 (4):
A09p66910, A10p05220, C05p04820, C08p51140

MapMan bin: Cell cycle organisation > mitosis and meiosis > metaphase to anaphase transition > Anaphase-Promoting Complex/Cyclosome (APC/C)-dependent ubiquitination > APC/C E3 ubiquitin protein ligase complex > platform subcomplex
Identifier: 13.3.3.1.1.1
Parent bin: Cell cycle organisation > mitosis and meiosis > metaphase to anaphase transition > Anaphase-Promoting Complex/Cyclosome (APC/C)-dependent ubiquitination > APC/C E3 ubiquitin protein ligase complex
Child terms with annotated genes: Cell cycle organisation > mitosis and meiosis > metaphase to anaphase transition > Anaphase-Promoting Complex/Cyclosome (APC/C)-dependent ubiquitination > APC/C E3 ubiquitin protein ligase complex > platform subcomplex > component APC1 (3); Cell cycle organisation > mitosis and meiosis > metaphase to anaphase transition > Anaphase-Promoting Complex/Cyclosome (APC/C)-dependent ubiquitination > APC/C E3 ubiquitin protein ligase complex > platform subcomplex > component APC4 (2); Cell cycle organisation > mitosis and meiosis > metaphase to anaphase transition > Anaphase-Promoting Complex/Cyclosome (APC/C)-dependent ubiquitination > APC/C E3 ubiquitin protein ligase complex > platform subcomplex > component APC5 (4)
